L-asparagine biosynthesis in Mohoua ochrocephala

Class: Amino-acid biosynthesis. Proteins placed by automatic annotation (unreviewed entries).

Sub-pathway: L-asparagine from L-aspartate (L-Gln route)
Step 1 of 1: asparagine synthase (glutamine-hydrolyzing) (EC 6.3.5.4). Genes: Asns (MOHOCH_R10899, A0A7K7XAA3)
  L-aspartate + L-glutamine + ATP + H2O = L-asparagine + L-glutamate + AMP + diphosphate + H(+) [RHEA:12228]
